Protein ubiquitination in Morus notabilis

Class: Protein modification. Proteins placed by automatic annotation (unreviewed entries).

Member: peptidylprolyl isomerase (EC 5.2.1.8). Genes: L484_009388 (W9RJI1)
  [protein]-peptidylproline (omega=180) = [protein]-peptidylproline (omega=0) [RHEA:16237]
Other members. Genes: L484_005919 (W9QC52), L484_005907 (W9QC79), L484_022117 (W9QDN1), L484_000523 (W9QEB2), L484_005531 (W9QFA3), L484_018208 (W9QFS0), L484_013559 (W9QH39), L484_024240 (W9QHA7), L484_021805 (W9QHW4), L484_020970 (W9QIK7), L484_002484 (W9QIL5), L484_027350 (W9QJW9), L484_017128 (W9QKV1), L484_020739 (W9QLX1), L484_006408 (W9QMF7), L484_009414 (W9QMI4), L484_010290 (W9QMY2), L484_012411 (W9QPA1), L484_005710 (W9QQ07), L484_011695 (W9QQR2), L484_002918 (W9QRE2), L484_006250 (W9QRF6), L484_007171 (W9QSD1), L484_007905 (W9QSY6), L484_011696 (W9QTA0), L484_020974 (W9QTE5), L484_017126 (W9QTE7), L484_020696 (W9QUC2), L484_017184 (W9QVE7), L484_018813 (W9QW94), L484_024847 (W9QWI4), L484_021956 (W9QXE8), L484_011400 (W9QXK5), L484_006846 (W9QY09), L484_026320 (W9QY43), L484_018422 (W9QYD4), L484_026506 (W9QZ20), L484_019341 (W9QZC0), L484_014910 (W9QZD9), L484_016022 (W9QZI9), L484_012265 (W9QZL5), L484_006433 (W9QZQ4), L484_023949 (W9R0E7), L484_026978 (W9R1C1), L484_016946 (W9R1P2), L484_017944 (W9R237), L484_001865 (W9R280), L484_017770 (W9R3E3), L484_024681 (W9R4K4), L484_024840 (W9R4M7), L484_002485 (W9R505), L484_004307 (W9R5W8), L484_027321 (W9R641), L484_016752 (W9R647), L484_018587 (W9R754), L484_017555 (W9R7Z1), L484_022614 (W9R8C7), L484_020711 (W9R8F0), L484_023977 (W9R8P4), L484_014593 (W9R901), L484_005891 (W9R9P4), L484_013138 (W9RBL6), L484_025333 (W9RCQ1), L484_027720 (W9RCS1), L484_015827 (W9RDX3), L484_001329 (W9REA5), L484_023862 (W9RFU0), L484_010170 (W9RHK7), L484_006976 (W9RIL7), L484_003308 (W9RJF7), L484_007607 (W9RJL8), L484_009172 (W9RK94), L484_027794 (W9RKZ7), L484_003177 (W9RL16), L484_026321 (W9RL24), L484_006812 (W9RLM0), L484_005889 (W9RME5), L484_014420 (W9RMQ9), L484_014421 (W9RN55), L484_023465 (W9RNX9), L484_026958 (W9RPI5), L484_026963 (W9RPJ1), L484_000431 (W9RPU3), L484_013204 (W9RPW8), L484_001721 (W9RQ49), L484_012417 (W9RQ77), L484_014995 (W9RQ91), L484_009024 (W9RQC7), L484_017986 (W9RQG6), L484_005653 (W9RQV1), L484_004764 (W9RR70), L484_009898 (W9RRI9), L484_019305 (W9RRX1), L484_004337 (W9RRY7), L484_009964 (W9RS70), L484_021243 (W9RSZ4), L484_021248 (W9RSZ8), L484_023845 (W9RTQ9), L484_023850 (W9RTR5), L484_019811 (W9RTZ7), L484_025210 (W9RU20), L484_004852 (W9RUS1), L484_002006 (W9RV04), L484_003557 (W9RV82), L484_019560 (W9RVX8), L484_008759 (W9RWF1), L484_008376 (W9RXC8), L484_027435 (W9RY33), L484_014419 (W9RYK3), L484_023146 (W9RYM1), L484_003681 (W9RZB5), L484_006515 (W9RZH8), L484_014099 (W9S0X1), L484_027128 (W9S0Z7), L484_003638 (W9S1B2), L484_017090 (W9S1M3), L484_011843 (W9S1U9), L484_025223 (W9S274), L484_002741 (W9S292), L484_018299 (W9S2T9), L484_015219 (W9S3A3), L484_021222 (W9S3N1), L484_016929 (W9S3P8), L484_024384 (W9S548), L484_009191 (W9S5X5), L484_013010 (W9S633), L484_027509 (W9S676), L484_004136 (W9S7L2), L484_028035 (W9S7Z3), L484_009394 (W9S8A2), L484_021615 (W9S8J4), L484_014526 (W9S9M6), L484_011179 (W9SAK9), L484_017883 (W9SAS1), L484_011245 (W9SAV8), L484_027132 (W9SBM0), L484_020029 (W9SBR9), L484_006470 (W9SCR3), L484_026780 (W9SD09), L484_016060 (W9SD61), L484_023329 (W9SDD5), L484_012414 (W9SEV6), L484_008484 (W9SF17), L484_000021 (W9SF32), L484_009939 (W9SF94), L484_000480 (W9SG03), L484_021283 (W9SG42), L484_006583 (W9SGR0), L484_005459 (W9SGX2), L484_002444 (W9SH11), L484_019876 (W9SHV1), L484_028028 (W9SIB3), L484_021311 (W9SIK8), L484_020487 (W9SJF6), L484_016918 (W9SK34), L484_013027 (W9SKF5), L484_014960 (W9SKL4), L484_026778 (W9SKT6), L484_003494 (W9SM15), L484_010848 (W9SMD5), L484_017896 (W9SPG5), L484_003425 (W9SQN8), L484_003430 (W9SQP3), L484_009813 (W9STC6), L484_004998 (W9SVD0), L484_004687 (W9SXU1), L484_026638 (W9T0P4), L484_001441 (W9T2M2)
